Pathway: Cytosolic DNA-sensing pathway - Anas acuta (northern pintail)
KEGG pathway aacu04623
Organism: Anas acuta (northern pintail) (Eukaryotes > Animals > Birds > Anseriformes)
The steps and any description are KEGG's general ones. This genome's genes are matched to them by orthology.
Only part of this genome's gene assignments is listed here.
Class: Organismal Systems > Immune system

[Interactions and regulation (reference wiring, genes placed by orthology)]
* DNASE2B indirectly inhibits DNA.
* DNA indirectly activates RIGI.
* RIGI activates MAVS.
* MAVS indirectly activates NFKB1/RELA.
* NFKB1/RELA induces expression of IL6.
* SAMHD1 indirectly inhibits DNA.
* ADAR indirectly inhibits DNA.
* TBK1 binds IRF7.
* IRF7 induces expression of 137848183 [IFNA] and 137847970 [IFNB] group (137847970 [IFNB], 137848156 [IFNB], 137848171 [IFNB], 137848337 [IFNB]).
* RIPK1 activates CHUK/IKBKB by phosphorylation.
* CHUK/IKBKB phosphorylates NFKBIA.
* NFKBIA dissociates from NFKB1/RELA.
* NFKB1/RELA induces expression of 137842178 [CCL4]/137842179 [CCL4] and 137842180 [CCL5].

[Genes]
* DNASE2B (137860390): deoxyribonuclease II [K01158; EC 3.1.22.1]
* CASP3 (137856230): caspase 3 [K02187; EC 3.4.22.56]
* FADD (137857723): FAS-associated death domain protein [K02373]
* NFKB1 (137856445): nuclear factor NF-kappa-B p105 subunit [K02580]
* RIPK1 (137850677): receptor-interacting serine/threonine-protein kinase 1 [K02861; EC 2.7.11.1]
* POLR2L (137857690): DNA-directed RNA polymerases I, II, and III subunit RPABC5 [K03007]
* POLR2K (137851348): DNA-directed RNA polymerases I, II, and III subunit RPABC4 [K03009]
* POLR2E (137844742): DNA-directed RNA polymerases I, II, and III subunit RPABC1 [K03013]
* POLR2F (137847665): DNA-directed RNA polymerases I, II, and III subunit RPABC2 [K03014]
* POLR2H (137861491): DNA-directed RNA polymerases I, II, and III subunit RPABC3 [K03016]
* POLR3A (137859890): DNA-directed RNA polymerase III subunit RPC1 [K03018; EC 2.7.7.6]
* POLR3K (137864682): DNA-directed RNA polymerase III subunit RPC11 [K03019]
* POLR1D (137863789): DNA-directed RNA polymerases I and III subunit RPAC2 [K03020]
* POLR3B (137846573): DNA-directed RNA polymerase III subunit RPC2 [K03021; EC 2.7.7.6]
* POLR3H (137849454): DNA-directed RNA polymerase III subunit RPC8 [K03022]
* POLR3GL (137845613): DNA-directed RNA polymerase III subunit RPC7 [K03024]
* POLR3G (137848696): DNA-directed RNA polymerase III subunit RPC7 [K03024]
* POLR3F (137853436): DNA-directed RNA polymerase III subunit RPC6 [K03025]
* POLR1C (137853762): DNA-directed RNA polymerases I and III subunit RPAC1 [K03027]
* 137845289: caspase 7 [K04397; EC 3.4.22.60]
* CASP7 (137859502): caspase 7 [K04397; EC 3.4.22.60]
* CHUK (137859128): inhibitor of nuclear factor kappa-B kinase subunit alpha [K04467; EC 2.7.11.10]
* 137845293: interleukin 1 beta [K04519]
* NFKBIA (137857160): NF-kappa-B inhibitor alpha [K04734]
* RELA (137846778): transcription factor p65 [K04735]
* IL6 (137852432): interleukin 6 [K05405]
* TBK1 (137849560): TANK-binding kinase 1 [K05410; EC 2.7.11.10]
* 137848183: interferon alpha [K05414]
* 137847970: interferon-like [K05415]
* 137848156: interferon [K05415]
* 137848171: interferon-like [K05415]
* 137848337: interferon-like [K05415]
* IL18 (137843749): interleukin 18 [K05482]
* IKBKB (137845183): inhibitor of nuclear factor kappa-B kinase subunit beta [K07209; EC 2.7.11.10]
* MLKL (137861686): mixed lineage kinase domain-like [K08849; EC 2.7.11.1]
* IRF7 (137857680): interferon regulatory factor 7 [K09447]
* 137842180: C-C motif chemokine 5 [K12499]
* RIGI (137847645): ATP-dependent RNA helicase DDX58 [K12646; EC 5.6.2.6]
* MAVS (137855431): mitochondrial antiviral-signaling protein [K12648]
* 137847264: apoptosis-associated speck-like protein containing a CARD [K12799]
* 137842178: C-C motif chemokine 4 homolog [K12964]
* 137842179: C-C motif chemokine 4-like [K12964]
* ADAR (137845406): double-stranded RNA-specific adenosine deaminase [K12968; EC 3.5.4.37]
* POLR3E (137864879): DNA-directed RNA polymerase III subunit RPC5 [K14721]
* G3BP1 (137864089): Ras GTPase-activating protein-binding protein 1 [K17265; EC 5.6.2.5, 5.6.2.3]
* SAMHD1 (137865206): deoxynucleoside triphosphate triphosphohydrolase SAMHD1 [K22544; EC 3.1.5.-]
